Valine, leucine, and isoleucine metabolism in Rickettsia akari str Hartford
Subsystem of EMBL GEMs Rickettsia akari str Hartford, a genome-scale metabolic model of Rickettsia akari str Hartford. It holds 5 reactions and 2 genes.
The model file names no subsystems; reactions are grouped by the subsystem or pathway that their identifiers have in BiGG, VMH, KEGG or MetaCyc, so a group may be only a fragment of its pathway.

- L-Threonine → 2-Oxobutanoate + Ammonium in the cytosol. L-threonine deaminase (EC 4.3.1.19), encoded by WP_012149601.1.
- 2-Oxoglutarate + L-Isoleucine ⇌ (S)-3-Methyl-2-oxopentanoate + L-Glutamate in the cytosol. Isoleucine transaminase (EC 2.6.1.42), encoded by WP_012149558.1.
- 2-Oxoglutarate + L-Leucine ⇌ 4-Methyl-2-oxopentanoate + L-Glutamate in the cytosol. Leucine transaminase (EC 2.6.1.67), no gene assigned.
- 4-Methyl-2-oxopentanoate + L-Glutamate → 2-Oxoglutarate + L-Leucine in the cytosol. Leucine transaminase (irreversible) (EC 2.6.1.67), encoded by WP_012149558.1.
- 2-Oxoglutarate + L-Valine ⇌ 3-Methyl-2-oxobutanoate + L-Glutamate in the cytosol. Valine transaminase (EC 2.6.1.6), encoded by WP_012149558.1.

Genes: WP_012149558.1, WP_012149601.1